One subsystem of AGORA2 Rodentibacter pneumotropicus DSM 21403, a genome-scale metabolic model of Rodentibacter pneumotropicus DSM 21403, version 2.01: 3 reactions and 2 genes.

1. L-Glutamate 5-Semialdehyde Dehydratase (Spontaneous)
   L-Glutamate 5-semialdehyde => 1-Pyrroline-5-carboxylate + Water + proton  (cytosol)

2. ornithine carbamoyltransferase, EC 2.1.3.3
   Carbamoyl phosphate + Ornithine <=> L-citrulline + proton + hydrogenphosphate  (cytosol)
   Genes: A3GE_RS0100635

3. Ornithine Decarboxylase, EC 4.1.1.17
   proton + Ornithine => Carbon dioxide + Putrescine  (cytosol)
   Genes: A3GE_RS0103495

Subsystem: Urea cycle